A KEGG organism pathway
Organism: Vibrio iocasae (Prokaryotes > Bacteria > other Gammaproteobacteria > Vibrio)
Genes are placed on KEGG's reference pathway by orthology. The organism may not use every step.
Only part of this genome's gene assignments is listed here.

[Genes]
  folA (SNR28_11060): dihydrofolate reductase [K00287; EC 1.5.1.3]
  metH (SNR28_24570): 5-methyltetrahydrofolate--homocysteine methyltransferase [K00548; EC 2.1.1.13]

Name of this pathway: Folate transport and metabolism - Vibrio iocasae
KEGG pathway vic04981
Class: Organismal Systems > Digestive system
